MapMan bin: Protein translocation > chloroplast > inner envelope TIC translocation system > TIC-20 complex > component Tic56
Species: Beta vulgaris
Database: MapMan bin assignment (PLAZA 5.0)
Identifier: 23.1.3.1.4
Parent bin: Protein translocation > chloroplast > inner envelope TIC translocation system > TIC-20 complex

Genes assigned to this bin (1):
- EL10Ac5g12509
